Organism: Marinobacter gudaonensis. Proteins placed by automatic annotation (unreviewed entries).

Sub-pathway: betaine from betaine aldehyde
Step 1 of 1: betaine-aldehyde dehydrogenase (EC 1.2.1.8); choline dehydrogenase (EC 1.1.99.1). Genes: betA (SAMN04488073_2022, A0A1I6H1L7)
  betaine aldehyde + NAD(+) + H2O = glycine betaine + NADH + 2 H(+) [RHEA:15305]
  choline + A = betaine aldehyde + AH2 [RHEA:17433]

Not placed at a step:
Other members. Genes: betI (SAMN04488073_2024, A0A1I6H1K6)

Pathway: betaine biosynthesis via choline pathway (amine and polyamine biosynthesis) in Marinobacter gudaonensis.
